Organism: Nocardioides luti. Proteins placed by automatic annotation (unreviewed entries).

Sub-pathway: AMP from IMP
Step 1 of 2: adenylosuccinate synthase (EC 6.3.4.4). Genes: purA (H5V45_13730, A0A7X0RHP5)
  IMP + L-aspartate + GTP = N(6)-(1,2-dicarboxyethyl)-AMP + GDP + phosphate + 2 H(+) [RHEA:15753]
Step 2 of 2: adenylosuccinate lyase (EC 4.3.2.2). Genes: H5V45_13745 (A0A7X0RJF6)
  N(6)-(1,2-dicarboxyethyl)-AMP = fumarate + AMP [RHEA:16853]
  (2S)-2-[5-amino-1-(5-phospho-beta-D-ribosyl)imidazole-4-carboxamido]succinate = 5-amino-1-(5-phospho-beta-D-ribosyl)imidazole-4-carboxamide + fumarate [RHEA:23920]

Pathway: AMP biosynthesis via de novo pathway (purine metabolism) in Nocardioides luti.
